MapMan bin: Protein biosynthesis > ribosome biogenesis > large ribosomal subunit (LSU) > LSU processome > pre-60S ribosomal subunit nuclear assembly > assembly factor (NLE)
Species: Oryza sativa ssp. japonica
Database: MapMan bin assignment (PLAZA 5.0)
Identifier: 17.1.2.2.1.12
Parent bin: Protein biosynthesis > ribosome biogenesis > large ribosomal subunit (LSU) > LSU processome > pre-60S ribosomal subunit nuclear assembly

Genes assigned to this bin (2):
- LOC4347950 (notchless protein homolog)
- LOC4350837 (notchless protein homolog)
